EMBL GEMs Necropsobacter massiliensis FF6: Nucleotides
Organism: Necropsobacter massiliensis FF6
3 reactions and 3 genes.
The model file names no subsystems; reactions are grouped by the subsystem or pathway that their identifiers have in BiGG, VMH, KEGG or MetaCyc, so a group may be only a fragment of its pathway.

- CMP + CTP <-> 2 CDP in the cytosol. Adenylate kinase, encoded by WP_040975584.1.
- CTP + DCMP <-> CDP + DCDP in the cytosol. Adenylate kinase, encoded by WP_040975584.1.
- ATP + H+ + Sulfate -> Adenosine 5'-phosphosulfate + Diphosphate in the cytosol. Sulfate adenylyltransferase (EC 2.7.7.4), encoded by WP_040975589.1 and WP_040975590.1.